Organism: Clostridium cadaveris. Proteins placed by automatic annotation (unreviewed entries).

Member: tRNA (guanine(46)-N(7))-methyltransferase (EC 2.1.1.33). Genes: trmB (SAMN04487885_10288, A0A1I2JN74)
  guanosine(46) in tRNA + S-adenosyl-L-methionine = N(7)-methylguanosine(46) in tRNA + S-adenosyl-L-homocysteine [RHEA:42708]

Pathway: N(7)-methylguanine-tRNA biosynthesis (trna modification) in Clostridium cadaveris.
